DTMP biosynthesis via salvage pathway in Hansschlegelia quercus

Class: Pyrimidine metabolism. Proteins placed by automatic annotation (unreviewed entries).

Sub-pathway: dTMP from thymine
Step 1 of 2: thymidine phosphorylase (EC 2.4.2.4); pyrimidine-nucleoside phosphorylase (EC 2.4.2.2). Genes: deoA (EYR15_08720, A0A4Q9GIG1)
  thymidine + phosphate = 2-deoxy-alpha-D-ribose 1-phosphate + thymine [RHEA:16037]
